One subsystem of EMBL GEMs Magnetovibrio blakemorei MV 1, a genome-scale metabolic model of Magnetovibrio blakemorei MV 1: 19 reactions and 18 genes.
The model file names no subsystems; reactions are grouped by the subsystem or pathway that their identifiers have in BiGG, VMH, KEGG or MetaCyc, so a group may be only a fragment of its pathway.

1. Hydrogenase (ubiquinone-8: 2 protons)
   2 H+ [cytosol] + H2 [cytosol] + Ubiquinone-8 [cytosol] -> Ubiquinol-8 [cytosol] + 2 H+ [extracellular space]
   Genes: WP_069958790.1 and WP_069958793.1

2. Hydrogenase (ubiquinone-8: 2 protons) (periplasm)
   2 H+ [cytosol] + H2 [cytosol] + Ubiquinone-8 [cytosol] -> Ubiquinol-8 [cytosol] + 2 H+ [periplasm]
   Genes: (WP_069958790.1 and WP_069958793.1) or (WP_069958790.1 and WP_069958791.1 and WP_069958792.1 and WP_069958793.1)

3. Hydrogenase (menaquinone8: 2 protons) (periplasm)
   2 H+ [cytosol] + H2 [cytosol] + Menaquinone 8 [cytosol] -> Menaquinol 8 [cytosol] + 2 H+ [periplasm]
   Genes: (WP_069958790.1 and WP_069958793.1) or (WP_069958790.1 and WP_069958791.1 and WP_069958792.1 and WP_069958793.1)

4. L-Lactate dehydrogenase (ubiquinone), EC 1.1.2.3
   L-Lactate + Ubiquinone-8 -> Pyruvate + Ubiquinol-8  (cytosol)
   Genes: WP_069959265.1 and WP_069959266.1 and WP_069959267.1

5. L-Lactate dehydrogenase (menaquinone), EC 1.1.2.3
   L-Lactate + Menaquinone 8 -> Menaquinol 8 + Pyruvate  (cytosol)
   Genes: WP_069959265.1 and WP_069959266.1 and WP_069959267.1

6. NADH dehydrogenase (menaquinone-8 & 0 protons)
   H+ + Menaquinone 8 + NADH -> Menaquinol 8 + NAD+  (cytosol)
   Genes: WP_069958535.1

7. NADH dehydrogenase (ubiquinone-8 )
   H+ + NADH + Ubiquinone-8 -> NAD+ + Ubiquinol-8  (cytosol)
   Genes: WP_069958535.1

8. NADPH Quinone Reductase (Ubiquinone-8)
   H+ + NADPH + Ubiquinone-8 -> NADP+ + Ubiquinol-8  (cytosol)
   Genes: WP_069959475.1

9. NAD transhydrogenase, EC 1.6.1.3
   NAD+ + NADPH -> NADH + NADP+  (cytosol)
   Genes: WP_069957159.1 and WP_069957209.1

10. Nitrite Reductase (NADH), EC 1.7.1.4
   5 H+ + 3 NADH + Nitrite -> 2 H2O + 3 NAD+ + Ammonium  (cytosol)
   Genes: WP_084004864.1 and WP_084004865.1

11. QRr
   H+ + NADPH + Ubiquinone -> NADP+ + Ubiquinol  (cytosol)
   Genes: WP_084004986.1

12. NAD(P) transhydrogenase, EC 1.6.1.1
   NADH [cytosol] + NADP+ [cytosol] + 2 H+ [extracellular space] -> 2 H+ [cytosol] + NAD+ [cytosol] + NADPH [cytosol]
   Genes: WP_069957159.1 and WP_069957209.1

13. NAD(P) transhydrogenase (periplasm), EC 1.6.1.1
   NADH [cytosol] + NADP+ [cytosol] + 2 H+ [periplasm] -> 2 H+ [cytosol] + NAD+ [cytosol] + NADPH [cytosol]
   Genes: WP_069957159.1 and WP_069957209.1

14. Thioredoxin reductase (NADPH), EC 1.8.1.9
   H+ + NADPH + Oxidized thioredoxin -> NADP+ + Reduced thioredoxin  (cytosol)
   Genes: WP_069956786.1 or WP_069957640.1 or WP_069958301.1 or (WP_069956791.1 and WP_069958301.1) or (WP_069957640.1 and WP_069958301.1)

15. Hydrogenase (Demethylmenaquinone-8: 2 protons), EC 1.18.99.1
   2-Demethylmenaquinone 8 [cytosol] + 2 H+ [cytosol] + H2 [cytosol] -> 2-Demethylmenaquinol 8 [cytosol] + 2 H+ [extracellular space]
   Genes: WP_069958790.1 and WP_069958793.1

16. Tetrathionate Dehydrogenase Demethylmenaquinol 8 periplasm
   2-Demethylmenaquinol 8 [cytosol] + Tetrathionate [periplasm] -> 2-Demethylmenaquinone 8 [cytosol] + 2 H+ [periplasm] + 2 Thiosulfate [periplasm]

17. Hydrogenase (Demethylmenaquinone-8: 2 protons) (periplasm), EC 1.18.99.1
   2-Demethylmenaquinone 8 [cytosol] + 2 H+ [cytosol] + H2 [cytosol] -> 2-Demethylmenaquinol 8 [cytosol] + 2 H+ [periplasm]
   Genes: (WP_069958790.1 and WP_069958793.1) or (WP_069958790.1 and WP_069958791.1 and WP_069958792.1 and WP_069958793.1)

18. Trimethylamine N-oxide reductase (demethylmenaquinol 8)
   2-Demethylmenaquinol 8 [cytosol] + H+ [extracellular space] + Trimethylamine N-oxide [extracellular space] -> 2-Demethylmenaquinone 8 [cytosol] + H2O [extracellular space] + Trimethylamine [extracellular space]

19. NADH dehydrogenase (demethylmenaquinone-8 & 0 protons)
   2-Demethylmenaquinone 8 + H+ + NADH -> 2-Demethylmenaquinol 8 + NAD+  (cytosol)
   Genes: WP_069958535.1

Genes: WP_069958790.1, WP_069958793.1, WP_069958791.1, WP_069958792.1, WP_069959265.1, WP_069959266.1, WP_069959267.1, WP_069958535.1, WP_069959475.1, WP_069957159.1, WP_069957209.1, WP_084004864.1, WP_084004865.1, WP_084004986.1, WP_069956786.1, WP_069957640.1, WP_069958301.1, WP_069956791.1

Subsystem: Oxidative Phosphorylation